Organism: Shimia abyssi. Proteins placed by automatic annotation (unreviewed entries).

Member: enoyl-[acyl-carrier-protein] reductase (NADH) (EC 1.3.1.9). Genes: CLV88_105230 (A0A2P8FDL8), CLV88_103329 (A0A2P8FG49)
  a 2,3-saturated acyl-[ACP] + NAD(+) = a (2E)-enoyl-[ACP] + NADH + H(+) [RHEA:10240]
Member: beta-ketoacyl-[acyl-carrier-protein] synthase III (EC 2.3.1.180). Genes: fabH (CLV88_10122, A0A2P8FIQ8)
  malonyl-[ACP] + acetyl-CoA + H(+) = 3-oxobutanoyl-[ACP] + CO2 + CoA [RHEA:12080]
Member: 3-hydroxyacyl-[acyl-carrier-protein] dehydratase (EC 4.2.1.59). Genes: CLV88_105228 (A0A2P8FDL7)
  a (3R)-hydroxyacyl-[ACP] = a (2E)-enoyl-[ACP] + H2O [RHEA:13097]
Member: 3-oxoacyl-[acyl-carrier-protein] reductase (EC 1.1.1.100). Genes: CLV88_103211 (A0A2P8FFT2)
  a (3R)-hydroxyacyl-[ACP] + NADP(+) = a 3-oxoacyl-[ACP] + NADPH + H(+) [RHEA:17397]
Member: beta-ketoacyl-[acyl-carrier-protein] synthase I (EC 2.3.1.41); beta-ketoacyl-[acyl-carrier-protein] synthase II (EC 2.3.1.179). Genes: CLV88_103214 (A0A2P8FFS7)
  a fatty acyl-[ACP] + malonyl-[ACP] + H(+) = a 3-oxoacyl-[ACP] + holo-[ACP] + CO2 [RHEA:22836]
  (9Z)-hexadecenoyl-[ACP] + malonyl-[ACP] + H(+) = 3-oxo-(11Z)-octadecenoyl-[ACP] + holo-[ACP] + CO2 [RHEA:55040]
Other members. Genes: CLV88_10555 (A0A2P8FD51), acpP (CLV88_103212, A0A2P8FFS5)

Pathway: fatty acid biosynthesis (lipid metabolism) in Shimia abyssi.
